Purine nucleoside salvage in Pedobacter lusitanus

Class: Purine metabolism. Proteins placed by automatic annotation (unreviewed entries).

Other members. Genes: TH53_03940 (A0A0D0GMK6)
